Metabolic network rhea_RHOBA of Rhodopirellula baltica (strain DSM 10527 / NCIMB 13988 / SH1): one group of reactions.

- peptide-methionine (S)-S-oxide reductase: [thioredoxin]-dithiol + L-methionyl-(S)-S-oxide-[protein] <=> [thioredoxin]-disulfide + L-methionyl-[protein] + H2O [generic compartment 1]. Genes: RB11847 or RB11878
- peptide-methionine (S)-S-oxide reductase: [thioredoxin]-dithiol + L-methionine (S)-S-oxide <=> [thioredoxin]-disulfide + L-methionine + H2O [generic compartment 1]. Genes: RB11847 or RB11878

Group: Oxidoreductases: acting on a sulfur group of donors (EC 1.8)
